soybean saponin I biosynthesis

Organism: Oropetium thomaeum
Source: OthomaeumCyc enzyme list, placed on PMN pathways by enzyme name (computationally predicted pathway/genome database)

Identifier: PWY-5203
Pathway class: Triterpenoid Biosynthesis
Linked pathways: (3S)-2,3-epoxy-2,3-dihydrosqualene -> α-amyrin biosynthesis -> lupeol biosynthesis -> epoxysqualene biosynthesis
Evidence in the reference record: computational

Summary (from the reference record of this pathway):
General background: Saponins are glycosides of triterpenoid (this pathway) or steroidal aglycones (phytosterol biosynthesis (plants)) with a varying number of sugar side chains. Saponins are especially enriched in plant epidermal cells forming a protective surfactant that forms a soapy froth when mixed with water [PMID 12188349]. Found among a wide variety of plants legumes constitute a major source of saponins [PMID 12644640]. The saponins isolated from soybean and other legumes, also referred to as soyasaponins, are derived from triterpenoid aglycones such as soyasapogenol A, B, E, medicagenic acid, hederagenin and bayogenin which have been identified through metabolic profiling [PMID 11830145]. Saponins possess a number of biological activities that have been intensively investigated over the last few decades. Extracts of plants rich on saponins have been demonstrated to have allelopathic, antiflammatory, hemolytic, cholesterol lowering [PMID 10540988] and anticancer properties [PMID 15134504] but are also known to reduce the digestibility in ruminants [PMID 8726748] [PMID 10552705] and to be generally toxic to cold blooded animals and insects. The diversity in conjugation of saponins increases the biological activity of those compounds compared to their aglycone (sapogenin) complements [PMID 11344312]. In addition, saponin has been successfully tested as a cleaning agent for remediation of heavy metal contaminated soils [PMID 12365835]. However, the physiological significance of saponins in plants remains poorly understood and requires further research. About the pathway: The first committed step in the biosynthesis of triterpenoid saponins is the cyclization of 2,3-oxidosqualene, a common intermediate in the biosynthesis of terpenoids that marks both a branching point for phytosterols and triterpenoid biosyntheses [PMID 11510484] and primary (sterols) and secondary (triterpenoids) metabolism [PMID 9746369]. The reaction is carried out by a specific oxidosqualene cyclase (OSC), i.e. β-amyrin synthase (bAS) that catalyzes the formation of β-amyrin and is inducible upon treatment with methyljasmonate [PMID 12721381]. β-amyrin is the central compound that represents another branch point in the saponin biosynthesis and can be converted into at least five different triterpenoid aglycones in legumes [PMID 12492844].The cyclization of 2,3-oxidosqualene can generate more than 80 different skeleton types leading to tetra- and pentacyclic compounds via multiple (8-10) asymmetric centres in one single enzymatic step [PMID 14751299]. That clearly indicates the high stereospecificity of the enzyme involved in a series of intermediate reactions which mechanism has been thoroughly investigated [PMID 9746369]. The further decoration of β-amyrin towards the synthesis of soyasaponins involves hydroxylation and glycosylation reactions. In analogy to a series of similar oxidative reactions involved in the biosynthesis of brassinosteroids (brassinosteroid biosynthesis I, brassinosteroid biosynthesis II) the involvement of cytochrome P450 dependent monooxygenases have been expected for the formation of soysaponin [PMID 12644640] [PMID 14751299]. Just recently the characterization of a 24-hydroxylase being able to hydroxylate both β-amyrin to form olean-12-ene-3beta,24-diol and sophoradiol to generate soyasapogenol B has been reported [PMID 16478469]. The other steps of the pathway (C-22-hydroxylation) leading to soyasapogenol and/or relevant intermediates are also anticipated to be carried out by cytochrome P450's. The remaining reaction of the pathway concerns the attachment of glucuronic acid to the sapogenin leading to the formation of soyasapogenol B-3-O-β-glucuronide, the first step in a series of glycosylations that have not yet been experimentally distinguished. The catalyzing enzyme UDP-glucuronic acid:soyasapogenol glucuronosyltransferase (UGASGT) has been isolated from Glycine max and remains so far the only characterized glycosylation enzyme in the saponin biosynthesis [PMID 12172845].

Steps:
1. (3S)-2,3-epoxy-2,3-dihydrosqualene => β-amyrin (EC 5.4.99.39; RXN-7570)
   enzyme: beta-amyrin synthase, encoded by Oropetium_20150105_23422, Oropetium_20150105_20617, Oropetium_20150105_11013, Oropetium_20150105_06785
2. β-amyrin + a reduced two electron carrier + dioxygen => 24-hydroxy-β-amyrin + an oxidized electron carrier + H2O (EC 1.14.99.43; RXN-8082)
   no enzyme is linked to this step in the database
3. H+ + 24-hydroxy-β-amyrin + NADPH + dioxygen => soyasapogenol B + NADP+ + H2O (EC 1.14.13; RXN-8085)
   no enzyme is linked to this step in the database
4. H+ + β-amyrin + NADPH + dioxygen => sophoradiol + NADP+ + H2O (EC 1.14.13; RXN-8083)
   no enzyme is linked to this step in the database
   follows step 1
5. sophoradiol + a reduced two electron carrier + dioxygen => soyasapogenol B + an oxidized electron carrier + H2O (EC 1.14.99.43; RXN-8084)
   no enzyme is linked to this step in the database
6. UDP-α-D-glucuronate + soyasapogenol B => H+ + UDP + soyasapogenol B-3-O-β-glucuronide (EC 2.4.1.262; RXN-8086)
   no enzyme is linked to this step in the database
   follows step 3
7. UDP-α-D-galactose + soyasapogenol B-3-O-β-glucuronide => H+ + UDP + soyasaponin III (EC 2.4.1.272; RXN-12319)
   no enzyme is linked to this step in the database
8. UDP-β-L-rhamnose + soyasaponin III => H+ + UDP + soyasaponin I (EC 2.4.1.273; RXN-12320)
   enzyme: soyasaponin III rhamnosyltransferase, encoded by Oropetium_20150105_12893, Oropetium_20150105_07917, Oropetium_20150105_08081, Oropetium_20150105_08083, Oropetium_20150105_13533

Genes (9): Oropetium_20150105_23422, Oropetium_20150105_20617, Oropetium_20150105_11013, Oropetium_20150105_06785, Oropetium_20150105_12893, Oropetium_20150105_07917, Oropetium_20150105_08081, Oropetium_20150105_08083, Oropetium_20150105_13533
